# Hadh
Organism: Rattus norvegicus (translated from human by orthology)
Identifier: Q9WVK7
Protein name: Hydroxyacyl-coenzyme A dehydrogenase, mitochondrial

Regulation collected from pathway and interaction resources:
- Signalling regulators without a cited paper, each activates Hadh: A6K7B1 [Wang]
- A0A0G2JSI8 regulates transcription of Hadh [HTRIdb; PMID 20610535]
- A6K7B1 induces transcription of Hadh [Pavlidis2021; PMID 15314688]
- Binding partners, no direction known: Hadh [HINT, HPRD; PMID 10231530, 10840044, 11451959]